Tetracycline biosynthesis in Ixodes scapularis
Subsystem of Path2Models BMID000000141929, a genome-scale metabolic model of Ixodes scapularis. It holds 1 reaction and 1 gene.
The model assigns no subsystems; reactions are grouped by the KEGG pathway of their KEGG reaction, so a group may be only a fragment of its pathway. Arrows are two-way because the pipeline did not curate directions.

- H(+) + malonyl-CoA(5-) + ADP + phosphate <-> acetyl-CoA(4-) + ATP + bicarbonate in the intracellular. Acetyl-CoA:carbon-dioxide ligase (ADP-forming) (EC 6.4.1.2), encoded by IscW_ISCW021913.